Protoporphyrin-IX biosynthesis in Pseudidiomarina gelatinasegens

Class: Porphyrin-containing compound metabolism. Proteins placed by automatic annotation (unreviewed entries).

Sub-pathway: 5-aminolevulinate from L-glutamyl-tRNA(Glu)
Step 1 of 2: glutamyl-tRNA reductase (EC 1.2.1.70). Genes: hemA (EGC76_00340, A0A443Z700)
  (S)-4-amino-5-oxopentanoate + tRNA(Glu) + NADP(+) = L-glutamyl-tRNA(Glu) + NADPH + H(+) [RHEA:12344]
Step 2 of 2: glutamate-1-semialdehyde 2,1-aminomutase (EC 5.4.3.8). Genes: hemL (EGC76_10025, A0A443YY45)
  (S)-4-amino-5-oxopentanoate = 5-aminolevulinate [RHEA:14265]

Sub-pathway: coproporphyrinogen-III from 5-aminolevulinate
Step 1 of 4: porphobilinogen synthase (EC 4.2.1.24). Genes: hemB (EGC76_09645, A0A443YYH4)
  2 5-aminolevulinate = porphobilinogen + 2 H2O + H(+) [RHEA:24064]
Step 2 of 4: hydroxymethylbilane synthase (EC 2.5.1.61). Genes: hemC (EGC76_09280, A0A443YZ59)
  4 porphobilinogen + H2O = hydroxymethylbilane + 4 NH4(+) [RHEA:13185]
Step 3 of 4: uroporphyrinogen-III synthase (EC 4.2.1.75). Genes: EGC76_09285 (A0A443YZ20)
  hydroxymethylbilane = uroporphyrinogen III + H2O [RHEA:18965]
Step 4 of 4: uroporphyrinogen decarboxylase (EC 4.1.1.37). Genes: hemE (EGC76_10885, A0A443YXV6)
  uroporphyrinogen III + 4 H(+) = coproporphyrinogen III + 4 CO2 [RHEA:19865]

Sub-pathway: protoporphyrinogen-IX from coproporphyrinogen-III (AdoMet route)
Step 1 of 1: coproporphyrinogen dehydrogenase (EC 1.3.98.3). Genes: hemN (EGC76_09125, A0A443YYZ3)
  coproporphyrinogen III + 2 S-adenosyl-L-methionine = protoporphyrinogen IX + 2 5'-deoxyadenosine + 2 L-methionine + 2 CO2 [RHEA:15425]

Sub-pathway: protoporphyrinogen-IX from coproporphyrinogen-III (O2 route)
Step 1 of 1: coproporphyrinogen oxidase (EC 1.3.3.3). Genes: hemF (EGC76_07925, A0A443YZB4)
  coproporphyrinogen III + O2 + 2 H(+) = protoporphyrinogen IX + 2 CO2 + 2 H2O [RHEA:18257]

Sub-pathway: protoporphyrin-IX from protoporphyrinogen-IX
Step 1 of 1. Genes: hemJ (EGC76_10035, A0A443YY80)
  protoporphyrinogen IX + 3 A = protoporphyrin IX + 3 AH2 [RHEA:62000]
